Siroheme biosynthesis in Tenacibaculum gallaicum

Class: Porphyrin-containing compound metabolism. Proteins placed by automatic annotation (unreviewed entries).

Sub-pathway: sirohydrochlorin from precorrin-2
Step 1 of 1: precorrin-2 dehydrogenase (EC 1.3.1.76). Genes: C7448_11429 (A0A3E0HEA7)
  precorrin-2 + NAD(+) = sirohydrochlorin + NADH + 2 H(+) [RHEA:15613]
